MapMan bin: Protein homeostasis > protein quality control > smallHsp holdase chaperone activities > class-C-VII protein
Species: Solanum tuberosum
Database: MapMan bin assignment (Mercator4 v7, UniTato)
Identifier: 19.1.9.7
Parent bin: Protein homeostasis > protein quality control > smallHsp holdase chaperone activities

Genes assigned to this bin (2):
- Soltu.DM.08G024990
- Soltu.DM.08G025000
